MapMan bin: Lipid metabolism > lipid trafficking > endoplasmic reticulum-plastid lipid transfer > TGD lipid importer complex > substrate binding component TGD2
Species: Arabidopsis thaliana
Database: MapMan bin assignment (MapMan store resource 532)
Identifier: 5.7.3.2.2
Parent bin: Lipid metabolism > lipid trafficking > endoplasmic reticulum-plastid lipid transfer > TGD lipid importer complex

Genes assigned to this bin (1):
- ABCI15 (trigalactosyldiacylglycerol2)
